Organism: Oryza sativa ssp. japonica
Source: MapMan bin assignment (PLAZA 5.0)

E2 conjugating enzyme variant component (1):
- LOC4343707 (constitutive photomorphogenesis protein 10)

Regulator component (1):
LOC4326296

MapMan bin: Protein homeostasis > ubiquitin-proteasome system > ubiquitin-fold protein conjugation > Cullin-based ubiquitylation complexes > CUL4-DDB1 E3 ubiquitin ligase complexes > COP10-DET1 module
Identifier: 19.2.2.8.3.3
Parent bin: Protein homeostasis > ubiquitin-proteasome system > ubiquitin-fold protein conjugation > Cullin-based ubiquitylation complexes > CUL4-DDB1 E3 ubiquitin ligase complexes
Child terms with annotated genes: Protein homeostasis > ubiquitin-proteasome system > ubiquitin-fold protein conjugation > Cullin-based ubiquitylation complexes > CUL4-DDB1 E3 ubiquitin ligase complexes > COP10-DET1 module > E2 conjugating enzyme variant component COP10 (1); Protein homeostasis > ubiquitin-proteasome system > ubiquitin-fold protein conjugation > Cullin-based ubiquitylation complexes > CUL4-DDB1 E3 ubiquitin ligase complexes > COP10-DET1 module > regulator component DET1 (1)
